Organism: Magnetococcus marinus MC-1, genome GCF_000014865.1 (Alphaproteobacteria); 7 of 13 orthologous groups of one pathway present.

- PanB, Ketopantoate hydroxymethyltransferase (COG0413; EC 2.1.2.11): MMC1_RS00205 (WP_011711743.1, 268 aa)
- PanE, Ketopantoate reductase (COG1893; EC 1.1.1.169): MMC1_RS02850 (WP_011712244.1, 319 aa)
- GadA, Aspartate 1-decarboxylase (COG0076; EC 4.1.1.11): MMC1_RS05980 (WP_011712837.1, 475 aa)
- PanC, Pantothenate synthetase (pantoate--beta-alanine ligase, AMP-forming) (COG0414; EC 6.3.2.1): MMC1_RS00200 (WP_011711742.1, 289 aa)
- CoaBC, Phosphopantothenoylcysteine synthetase (COG0452; EC 4.1.1.36;EC 6.3.2.5): MMC1_RS17505 (WP_227665278.1, 408 aa)
- CoaD, Phosphopantetheine adenylyltransferase (COG0669; EC 2.7.7.3): MMC1_RS07325 (WP_011713098.1, 164 aa)
- CoaE, Dephospho-CoA kinase (COG0237; EC 2.7.1.24): MMC1_RS00100 (WP_011711723.1, 220 aa)
Not found in this genome: PanD (COG0853), aPPS (COG1701), CoaA (COG1072), PanK (COG5146), PoK (COG1829), CAB4 (COG1019)

Pathway or system: Pantothenate/CoA biosynthesis.
